# DNA damage response > nucleotide excision repair (NER) > global genome nucleotide excision repair (GG-NER) > DNA repair protein (XPC)

Organism: Aquilegia oxysepala
Source: MapMan bin assignment (PLAZA 5.0)

Genes assigned to this bin (1):
- Aqoxy3G00081

Identifier: 14.6.1.2
Parent bin: DNA damage response > nucleotide excision repair (NER) > global genome nucleotide excision repair (GG-NER)
